pyrimidine deoxyribonucleotide phosphorylation

Organism: Musa acuminata
Source: BananaCyc enzyme list, placed on PMN pathways by enzyme name (computationally predicted pathway/genome database)

Identifier: PWY-7197
Pathway class: Metabolic Clusters; Pyrimidine Nucleotide Salvage
Part of: superpathway of pyrimidine deoxyribonucleoside salvage
Evidence in the reference record: experimental

Summary (from the reference record of this pathway):
General Background Deoxyribonucleotides are synthesised de novo at the diphosphate level through reduction of the 2’-hydroxyl group of the corresponding ribonucleotides (see pyrimidine deoxyribonucleotides de novo biosynthesis I). This reduction is mediated by the key enzyme ribonucleoside-diphosphate reductase. The de novo synthesis of ribonucleotides is very expensive, and organisms have adapted to salvage potential precursors from their environment. Since nucleotides can not be imported into the cell due to the negative charge of the phosphate groups, salvage is limited to free bases and nucleosides. Salvage is very important for many types of organisms and cells. It has been shown that in quiescent or terminally differentiated mammalian cells, resting in the G0 phase, ribonucleotide reductase is not produced due to a block during transcription and the cells rely on salvage for deoxyribonucleotides for DNA repair [PMID 3044582, 1696835]. Similarly, the salvage pathway is the sole provider of deoxyribonucleotides to be used in DNA repair or mitochondrial DNA replication in G1 cells. Studies with the plant Arabidopsis thaliana showed that uracil salvage is necessary for early development [PMID 19563437] and that uridine salvage plays a crucial role in photoassimilate allocation and partioning [PMID 21828290]. The deoxyribonucleosides enter through the cell membrane by facilitated diffusion via a low affinity, high capacity, non-concentrative nucleoside carrier protein with a wide specificity, possessed by almost all animal cells [PMID 3048401]. The next step in the salvage pathway is the phosphorylation of the nucleosides to monophosphates. Once phosphorylation occurs, the nucleotides are trapped intracellularly due to their negative charge. About This Pathway As shown in the pathway pyrimidine deoxyribonucleosides salvage, the deoxyribonucleosides are imported into the cell and phosphorylated by deoxyribonucleoside kinases at the 5' position. The monophosphates are then phosphorylated further to form the triphosphates that are required for DNA synthesis, as described in this pathway. dTMP is phosphorylated to the diphosphate form by a specific dTMP kinase (EC 2.7.4.9), while dCMP is phosphorylated in eukaryotes by the bifunctional UMP/CMP kinase (EC 2.7.4.14) and in prokaryotes by a dedicated (d)CMP kinase (EC 2.7.4.25). Both diphosphates, dUDP and dCDP, are phosphorylated to the triphosphate forms by the broad-substrate range nucleoside-diphosphate kinase (EC 2.7.4.6).

Reactions in order:
1. ATP + dCMP => ADP + dCDP (EC 2.7.4.25, 2.7.4.14, 2.7.4.13; RXN-7913)
   no enzyme is linked to this step in the database
2. ATP + dCDP => ADP + dCTP (EC 2.7.4.6; DCDPKIN-RXN)
   no enzyme is linked to this step in the database
3. ATP + dTMP => ADP + dTDP (EC 2.7.4.12, 2.7.4.13, 2.7.4.9; DTMPKI-RXN)
   enzyme: dTMP kinase, encoded by MA11_G12560, MA09_G07450
4. ATP + dTDP => ADP + dTTP (EC 2.7.4.6; DTDPKIN-RXN)
   no enzyme is linked to this step in the database

Genes (2): MA11_G12560, MA09_G07450
